UMP biosynthesis via de novo pathway in Desulfobacter postgatei 2ac9

Class: Pyrimidine metabolism. Proteins placed by automatic annotation (unreviewed entries).

Sub-pathway: (S)-dihydroorotate from bicarbonate
Step 1 of 3: carbamoyl-phosphate synthase (glutamine-hydrolyzing) (EC 6.3.5.5); glutaminase (EC 3.5.1.2). Genes: carA (DespoDRAFT_00277, I5AYJ6)
  hydrogencarbonate + L-glutamine + 2 ATP + H2O = carbamoyl phosphate + L-glutamate + 2 ADP + phosphate + 2 H(+) [RHEA:18633]
  L-glutamine + H2O = L-glutamate + NH4(+) [RHEA:15889]
Step 1 of 3: carbamoyl-phosphate synthase (glutamine-hydrolyzing) (EC 6.3.5.5); carbamoyl-phosphate synthase (ammonia) (EC 6.3.4.16). Genes: carB (DespoDRAFT_00278, I5AYJ7)
  hydrogencarbonate + L-glutamine + 2 ATP + H2O = carbamoyl phosphate + L-glutamate + 2 ADP + phosphate + 2 H(+) [RHEA:18633]
  hydrogencarbonate + NH4(+) + 2 ATP = carbamoyl phosphate + 2 ADP + phosphate + 2 H(+) [RHEA:18029]
Step 2 of 3: aspartate carbamoyltransferase (EC 2.1.3.2). Genes: pyrB (DespoDRAFT_01109, I5B0R6)
  carbamoyl phosphate + L-aspartate = N-carbamoyl-L-aspartate + phosphate + H(+) [RHEA:20013]
Step 3 of 3: dihydroorotase (EC 3.5.2.3). Genes: pyrC (DespoDRAFT_01110, I5B0R7)
  (S)-dihydroorotate + H2O = N-carbamoyl-L-aspartate + H(+) [RHEA:24296]

Sub-pathway: UMP from orotate
Step 1 of 2: orotate phosphoribosyltransferase (EC 2.4.2.10). Genes: pyrE (DespoDRAFT_00324, I5AYP1)
  orotidine 5'-phosphate + diphosphate = orotate + 5-phospho-alpha-D-ribose 1-diphosphate [RHEA:10380]
Step 2 of 2: orotidine-5'-phosphate decarboxylase (EC 4.1.1.23). Genes: pyrF (DespoDRAFT_02502, I5B4D7)
  orotidine 5'-phosphate + H(+) = UMP + CO2 [RHEA:11596]

Not placed at a step:
Member. Genes: pyrD (DespoDRAFT_00322, I5AYN9)
  (S)-dihydroorotate + A = orotate + AH2 [RHEA:18073]
Other members. Genes: DespoDRAFT_03663 (I5B7E2)
